IMP biosynthesis via salvage pathway in Lachancea lanzarotensis

Class: Purine metabolism. Proteins placed by automatic annotation (unreviewed entries).

Other members. Genes: LALA0_S09e00628g (A0A0C7NDG5)
